L-tryptophan biosynthesis in Deinococcus phoenicis

Class: Amino-acid biosynthesis. Proteins placed by automatic annotation (unreviewed entries).

Sub-pathway: L-tryptophan from chorismate
Step 1 of 5: anthranilate synthase (EC 4.1.3.27). Genes: trpE (DEIPH_ctg024orf0009, A0A016QQN6)
  chorismate + L-glutamine = anthranilate + pyruvate + L-glutamate + H(+) [RHEA:21732]
Step 2 of 5: anthranilate phosphoribosyltransferase (EC 2.4.2.18). Genes: trpD (DEIPH_ctg024orf0014, A0A016QQY0)
  N-(5-phospho-beta-D-ribosyl)anthranilate + diphosphate = 5-phospho-alpha-D-ribose 1-diphosphate + anthranilate [RHEA:11768]
Step 3 of 5: phosphoribosylanthranilate isomerase (EC 5.3.1.24). Genes: trpF (DEIPH_ctg012orf0084, A0A016QSB5)
  N-(5-phospho-beta-D-ribosyl)anthranilate = 1-(2-carboxyphenylamino)-1-deoxy-D-ribulose 5-phosphate [RHEA:21540]
Step 4 of 5: indole-3-glycerol-phosphate synthase (EC 4.1.1.48). Genes: trpC (DEIPH_ctg017orf0072, A0A016QRG5)
  1-(2-carboxyphenylamino)-1-deoxy-D-ribulose 5-phosphate + H(+) = (1S,2R)-1-C-(indol-3-yl)glycerol 3-phosphate + CO2 + H2O [RHEA:23476]
Step 5 of 5: tryptophan synthase (EC 4.2.1.20). Genes: trpB (DEIPH_ctg031orf0008, A0A016QP67), trpA (DEIPH_ctg031orf0007, A0A016QPP7)
  (1S,2R)-1-C-(indol-3-yl)glycerol 3-phosphate + L-serine = D-glyceraldehyde 3-phosphate + L-tryptophan + H2O [RHEA:10532]
